Protein glycosylation in Moorena bouillonii PNG

Class: Protein modification. Proteins placed by automatic annotation (unreviewed entries).

Other members. Genes: BJP37_07735 (A0A1U7MZ32), BJP37_25165 (A0A1U7NC16)
